MapMan bin: Amino acid metabolism > amino acid racemization > PLP-independent amino acid racemase
Species: Oryza alta
Database: MapMan bin assignment (PLAZA 5.0)
Identifier: 4.3.2
Parent bin: Amino acid metabolism > amino acid racemization

Genes assigned to this bin (3):
- GWHGAZTO024794
- GWHGAZTO040199
- GWHGAZTO054344
